# Cell division > DNA replication > organelle machinery > genome stability maintenance > RecA-activity modulator *(RecX)

Organism: Solanum tuberosum
Source: MapMan bin assignment (Mercator4 v7, UniTato)

Genes assigned to this bin (1):
- Soltu.DM.07G027710

Identifier: 12.1.6.8.3
Parent bin: Cell division > DNA replication > organelle machinery > genome stability maintenance
